Reactions with no subsystem in Psychroflexus salarius DSM 25661
Subsystem of EMBL GEMs Psychroflexus salarius DSM 25661, a genome-scale metabolic model of Psychroflexus salarius DSM 25661. It holds 15 reactions and 12 genes.

1. Arsenate reductase (thioredoxin), EC 1.20.4.4
   Arsenate + Reduced thioredoxin → Arsenite + H2O + Oxidized thioredoxin  (cytosol)
   Genes: WP_073193503.1

2. 4 carboxymuconolactone decarboxylase, EC 4.1.1.44
   4-Carboxymuconolactone → CO2 + H+ + 5-Oxo-4,5-dihydrofuran-2-acetate  (cytosol)
   Genes: WP_073193307.1

3. CYSS2, EC 2.5.1.47
   O-Acetyl-L-serine + Thiosulfate → Acetate + S-Sulfo-L-cysteine  (cytosol)
   Genes: WP_073191787.1

4. Cystathionine b synthase
   L-Homocysteine + L-Serine → H2O + L Cystathionine  (cytosol)

5. Cystathionine g lyase
   H2O + L Cystathionine → 2-Oxobutanoate + L-Cysteine + Ammonium  (cytosol)
   Genes: WP_073192502.1

6. Biomass reaction
   0.000215957 10-Formyltetrahydrofolate + 0.497466 L-Alanine + 0.000215957 S-Adenosyl-L-methionine + 0.286451 L-Arginine + 0.233442 L-Asparagine + 0.233442 L-Aspartate + 52.4155 ATP + 0.00504062 Calcium + 0.00504062 Chloride + 0.000557809 CoA + 9.68419e-05 Co2+ + 0.129292 CTP + 0.000686609 Cu2+ + 0.0886878 L-Cysteine + 0.0253397 DATP + 0.0261638 DCTP + 0.0261638 DGTP + 0.0253397 DTTP + 0.000215957 FAD + 0.00650293 Fe2+ + 0.00756142 Fe3+ + 0.254849 L-Glutamine + 0.254849 L-Glutamate + 0.59329 Glycine + 0.208303 GTP + 47.0666 H2O + 0.0917461 L-Histidine + 0.281354 L-Isoleucine + 0.189029 Potassium + 0.436303 L-Leucine + 0.332324 L-Lysine + 0.148832 L-Methionine + 0.00840103 Magnesium + 0.000215957 5,10-Methylenetetrahydrofolate + 0.000669178 Mn2+ + 9.68419e-05 Menaquinol 8 + 0.00177318 NAD+ + 0.000432883 NADP+ + 0.179414 L-Phenylalanine + 0.214074 L-Proline + 0.000215957 Pyridoxal 5'-phosphate + 0.000215957 Riboflavin + 0.208977 L-Serine + 0.004201 Sulfate + 0.000215957 5,6,7,8-Tetrahydrofolate + 0.000215957 Thiamine diphosphate + 0.245675 L-Threonine + 0.0550478 L-Tryptophan + 0.133541 L-Tyrosine + 0.0968419 Undecaprenyl-diphospho-N-acetylmuramoyl-(N-acetylglucosamine)-L-ala-D-glu-meso-2,6-diaminopimeloyl-D-ala-D-ala + 0.139553 UTP + 0.409798 L-Valine + 0.000330231 Zinc → 52.2462 ADP + 52.2462 H+ + 52.242 Phosphate + 0.749462 Diphosphate  (cytosol)

7. 3 hydroxyacyl CoA dehydratase  3 hydroxydodecanoyl CoA
   (S)-3-Hydroxydodecanoyl-CoA ⇌ H2O + Trans Dodec 2 enoyl CoA  (cytosol)

8. 3 hydroxyacyl CoA dehydrogenase  acetoacetyl CoA
   Acetoacetyl-CoA + H+ + NADH ⇌ NAD+ + S 3 Hydroxybutyryl CoA  (cytosol)
   Genes: WP_073191548.1 or WP_073193033.1

9. 3 hydroxyacyl CoA dehydratase  3 hydroxybutanoyl CoA
   S 3 Hydroxybutyryl CoA ⇌ Crotonoyl-CoA + H2O  (cytosol)

10. Hydroxymethylglutaryl CoA synthase (ir), EC 2.3.3.10
   Acetoacetyl-CoA + Acetyl-CoA + H2O → CoA + H+ + Hydroxymethylglutaryl CoA  (cytosol)
   Genes: WP_073191080.1

11. Hydroxymethylglutaryl CoA reductase (ir), EC 1.1.1.34
   2 H+ + 2 NADPH + Hydroxymethylglutaryl CoA → CoA + 2 NADP+ + R Mevalonate  (cytosol)
   Genes: WP_073192918.1

12. IMP cyclohydrolase, EC 3.5.4.10
   5-Formamido-1-(5-phospho-D-ribosyl)imidazole-4-carboxamide → H2O + IMP  (cytosol)
   Genes: WP_073192385.1

13. Nicotinate phosphoribosyltransferase
   Nicotinate D-ribonucleotide + Diphosphate ⇌ H+ + Nicotinate + 5-Phospho-alpha-D-ribose 1-diphosphate  (cytosol)
   Genes: WP_073192497.1

14. Phosphoglycerate kinase
   3-Phospho-D-glyceroyl phosphate + ADP ⇌ 3-Phospho-D-glycerate + ATP  (cytosol)
   Genes: WP_073192586.1

15. Phosphoglycerate mutase, EC 5.4.2.12
   3-Phospho-D-glycerate ⇌ D-Glycerate 2-phosphate  (cytosol)
   Genes: WP_073192019.1

Genes: WP_073193503.1, WP_073193307.1, WP_073191787.1, WP_073192502.1, WP_073191548.1, WP_073193033.1, WP_073192918.1, WP_073191080.1, WP_073192385.1, WP_073192497.1, WP_073192586.1, WP_073192019.1